(R)-mevalonate biosynthesis in Lentinus brumalis

Class: Metabolic intermediate biosynthesis. Proteins placed by automatic annotation (unreviewed entries).

Sub-pathway: (R)-mevalonate from acetyl-CoA
Step 3 of 3: hydroxymethylglutaryl-CoA reductase (NADPH) (EC 1.1.1.34). Genes: OH76DRAFT_1398166 (A0A371DQH6)
  (R)-mevalonate + 2 NADP(+) + CoA = (3S)-3-hydroxy-3-methylglutaryl-CoA + 2 NADPH + 2 H(+) [RHEA:15989]
